Flagellar assembly - Azospirillum sp. TSH100
KEGG pathway azs02040
Organism: Azospirillum sp. TSH100 (Prokaryotes > Bacteria > Alphaproteobacteria > Azospirillum)
Derived from the reference map by orthology, which does not show that the pathway is active here.
Class: Cellular Processes > Cell motility

[Genes]
- fliE (E6C72_09210): flagellar hook-basal body complex protein FliE [K02408]
- E6C72_28255: flagellar basal body protein FliE [K02408]
- fliF (E6C72_13440): flagellar M-ring protein FliF [K02409]
- fliF (E6C72_28890): flagellar M-ring protein FliF [K02409]
- fliG (E6C72_04905): flagellar motor switch protein FliG [K02410]
- fliG (E6C72_14030): flagellar motor switch protein FliG [K02410]
- fliG (E6C72_28915): flagellar motor switch protein FliG [K02410]
- E6C72_13445: flagellar assembly protein FliH [K02411]
- E6C72_28895: flagellar assembly protein FliH [K02411]
- fliI (E6C72_27350): flagellar protein export ATPase FliI [K02412; EC 7.4.2.8]
- fliI (E6C72_28270): flagellar protein export ATPase FliI [K02412; EC 7.4.2.8]
- E6C72_27345: hypothetical protein [K02413]
- E6C72_12295: flagellar hook-length control protein FliK [K02414]
- E6C72_28865: flagellar hook-length control protein FliK [K02414]
- E6C72_08560: hypothetical protein [K02415]
- E6C72_12230: flagellar basal body protein FliL [K02415]
- E6C72_16990: flagellar basal body-associated FliL family protein [K02415]
- E6C72_28855: hypothetical protein [K02415]
- fliM (E6C72_12225): flagellar motor switch protein FliM [K02416]
- fliM (E6C72_28880): flagellar motor switch protein FliM [K02416]
- fliN (E6C72_13450): flagellar motor switch protein FliN [K02417]
- fliN (E6C72_14115): flagellar motor switch protein FliN [K02417]
- fliN (E6C72_28900): flagellar motor switch protein FliN [K02417]
- E6C72_09185: hypothetical protein [K02418]
- fliP (E6C72_09180): flagellar type III secretion system pore protein FliP [K02419]
- fliP (E6C72_28905): flagellar type III secretion system pore protein FliP [K02419]
- E6C72_03790: flagellar biosynthetic protein FliQ [K02420]
- E6C72_09215: flagellar biosynthetic protein FliQ [K02420]
- fliQ (E6C72_28250): flagellar biosynthesis protein FliQ [K02420]
- fliR (E6C72_09220): flagellar biosynthetic protein FliR [K02421]
- E6C72_28225: flagellar biosynthetic protein FliR [K02421]
- flhA (E6C72_13465): flagellar biosynthesis protein FlhA [K02400]
- flhA (E6C72_28230): flagellar biosynthesis protein FlhA [K02400]
- flhB (E6C72_09225): flagellar biosynthesis protein FlhB [K02401]
- flhB (E6C72_28220): flagellar biosynthesis protein FlhB [K02401]
- flgA (E6C72_12245): flagellar basal body P-ring formation protein FlgA [K02386]
- flgA (E6C72_28845): flagellar basal body P-ring formation protein FlgA [K02386]
- flgB (E6C72_09200): flagellar basal body rod protein FlgB [K02387]
- E6C72_28265: flagellar biosynthesis protein FlgG [K02387]
- flgC (E6C72_09205): flagellar basal body rod protein FlgC [K02388]
- E6C72_12880: flagellar biosynthesis protein FlgG [K02388]
- flgC (E6C72_28260): flagellar basal body rod protein FlgC [K02388]
- E6C72_12300: flagellar hook assembly protein FlgD [K02389]
- E6C72_20650: flagellar biosynthesis protein FlgD [K02389]
- E6C72_28860: flagellar hook assembly protein FlgD [K02389]
- E6C72_12845: flagellar hook-basal body complex protein [K02390]
- E6C72_14590: flagellar hook-basal body complex protein [K02390]
- flgE (E6C72_20645): flagellar hook protein FlgE [K02390]
- E6C72_28815: flagellar hook protein FlgE [K02390]
- flgF (E6C72_12235): flagellar basal-body rod protein FlgF [K02391]
- flgF (E6C72_28835): flagellar basal-body rod protein FlgF [K02391]
- flgG (E6C72_12240): flagellar basal-body rod protein FlgG [K02392]
- flgG (E6C72_28840): flagellar basal-body rod protein FlgG [K02392]
- E6C72_12250: flagellar basal body L-ring protein FlgH [K02393]
- E6C72_28850: flagellar basal body L-ring protein FlgH [K02393]
- E6C72_12280: flagellar basal body P-ring protein FlgI [K02394]
- E6C72_28800: flagellar basal body P-ring protein FlgI [K02394]
- E6C72_12285: flagellar biosynthesis protein FlgJ [K02395]
- E6C72_28795: flagellar biosynthesis protein FlgJ [K02395]
- flgK (E6C72_12850): flagellar hook-associated protein FlgK [K02396]
- flgK (E6C72_14585): flagellar hook-associated protein FlgK [K02396]
- flgK (E6C72_20630): flagellar hook-associated protein FlgK [K02396]
- flgK (E6C72_28810): flagellar hook-associated protein FlgK [K02396]
- E6C72_20625: flagellin [K02397]
- E6C72_28805: flagellar hook protein [K02397]
- E6C72_07575: flagellin [K02406]
- E6C72_12930: flagellin [K02406]
- E6C72_14595: flagellin [K02406]
- E6C72_20620: flagellin [K02406]
- E6C72_28310: flagellin [K02406]
- E6C72_20615: flagellar hook protein FliD [K02407]
- E6C72_20610: flagellar protein FliS [K02422]
- motA (E6C72_03950): flagellar motor stator protein MotA [K02556]
- E6C72_13455: flagellar motor protein MotA [K02556]
- motA (E6C72_28825): flagellar motor stator protein MotA [K02556]
- E6C72_09585: chemotaxis protein MotB [K02557]
- E6C72_28820: chemotaxis protein [K02557]
- E6C72_18735: amino acid ABC transporter substrate-binding protein [K02424]
- rpoD (E6C72_08705): RNA polymerase sigma factor RpoD [K03086]
- rpoN (E6C72_04990): RNA polymerase factor sigma-54 [K03092]
- E6C72_13460: sigma-54-dependent Fis family transcriptional regulator [K10943]
- E6C72_09160: flagellar motor protein MotB
